Organism: Pseudacidovorax intermedius. Proteins placed by automatic annotation (unreviewed entries).

Other members. Genes: efp (NS331_09355, A0A147GYY6), efp (DFR41_10635, A0A370FDL1)

Pathway: polypeptide chain elongation (protein biosynthesis) in Pseudacidovorax intermedius.
